EMBL GEMs Aquifex aeolicus VF5: Exchange and demand reactions
Organism: Aquifex aeolicus VF5
91 reactions.

Boundary reactions, extracellular space, both ways: H2O; H+; 2-Phosphoglycolate; L-Leucine; L-alanine-D-glutamate-meso-2,6-diaminoheptanedioate; 4-Hydroxybenzaldehyde; 4-Hydroxybenzoate; Chloride; 6-Phospho-D-gluconate; Acetaldehyde; Acetate; Phosphate; Ammonium; L-Asparagine; Maltose; N-Acetyl-D-glucosamine(anhydrous)N-Acetylmuramic acid; D Arabinose; Fe3+; L-Aspartate; Potassium; Methanol; Butyrate (n-C4:0); Benzaldehyde; Calcium; Choline sulfate; Magnesium; Mn2+; Co2+; Zinc; Succinate; Formate; CO2; Cu2+; Cu+; Cyanate; O2; L-Glutamate; Dodecanoate (n-C12:0); Hexadecanoate (n-C16:0); Octadecanoate (n-C18:0); Octadecenoate (n-C18:1); Tetradecanoate (n-C14:0); Ethanol; H2; Fe2+; Enterochelin; Fe-enterobactin; Fumarate; Glycerophosphoglycerol; D-Galactose; Reduced glutathione; D-Glucuronate; Glycine betaine; Glycerol; 4-Amino-4-deoxy-L-arabinose modified core oligosaccharide lipid A (G. metallireducens, variant 2); Guanine; Hydrogen sulfide; 4-Hydroxyphenylacetate; Hypoxanthine; L-Isoleucine; Myo-Inositol; KDO(2)-lipid IV(A); D-Mannose 1-phosphate; D-Mannose 6-phosphate; Molybdate; Undecaprenyl diphosphate; Nitrite; Nitrate; Nitric oxide; Propionate (n-C3:0); Pyruvate; Sulfate; L-Valine; Spermidine; Salmochelin-S4-Fe-III; Salmochelin-S4; Sulfur; Thymine; Trimethylamine; Trimethylamine N-oxide; Toluene; Tetradecenoate (n-C14:1); Undecaprenyl phosphate; Xanthosine.
Boundary reactions, cytosol, leaves the system: P-Cresol; 4-Hydroxy-benzyl alcohol; 5'-deoxyribose; Bis-molybdopterin guanine dinucleotide; Heme O; Lipoate (protein bound); Siroheme.